Pathway: Inositol phosphate metabolism - Stenotrophomonas maltophilia K279a
KEGG pathway sml00562
Organism: Stenotrophomonas maltophilia K279a (Prokaryotes > Bacteria > other Gammaproteobacteria > Stenotrophomonas)
Projected from a reference pathway through KEGG orthologs, so not all of it need apply to this organism.
Class: Metabolism > Carbohydrate metabolism

## Reactions
1D-myo-Inositol 3-phosphate => myo-Inositol. 1D-myo-Inositol 3-phosphate + H2O <=> myo-Inositol + Orthophosphate (R01187, EC 3.1.3.25). Catalysed by myo-inositol-1(or 4)-monophosphatase: suhB (Smlt3321).
1-Phosphatidyl-D-myo-inositol => Inositol 1-phosphate. 1-Phosphatidyl-D-myo-inositol + H2O <=> Inositol 1-phosphate + 1,2-Diacyl-sn-glycerol (R03332, EC 3.1.4.3). Catalysed by phospholipase C: plcN1 (Smlt1755).
Inositol 1-phosphate => myo-Inositol. Inositol 1-phosphate + H2O <=> myo-Inositol + Orthophosphate (R01185, EC 3.1.3.25). Catalysed by myo-inositol-1(or 4)-monophosphatase: suhB.
3-Oxopropanoate => Acetyl-CoA. 3-Oxopropanoate + CoA + NAD+ <=> Acetyl-CoA + CO2 + NADH + H+ (R00705, EC 1.2.1.18, 1.2.1.27). Catalysed by malonate-semialdehyde dehydrogenase (acetylating) / methylmalonate-semialdehyde dehydrogenase: Smlt0264.
3-Oxopropanoate => Acetyl-CoA. 3-Oxopropanoate + CoA + NADP+ <=> Acetyl-CoA + CO2 + NADPH + H+ (R00706, EC 1.2.1.18). Catalysed by malonate-semialdehyde dehydrogenase (acetylating) / methylmalonate-semialdehyde dehydrogenase: Smlt0264.
Glycerone phosphate => D-Glyceraldehyde 3-phosphate. D-Glyceraldehyde 3-phosphate <=> Glycerone phosphate (R01015, EC 5.3.1.1). Catalysed by triosephosphate isomerase (TIM): tpiA (Smlt3407).
myo-Inositol 4-phosphate => myo-Inositol. myo-Inositol 4-phosphate + H2O <=> myo-Inositol + Orthophosphate (R01186, EC 3.1.3.25). Catalysed by myo-inositol-1(or 4)-monophosphatase: suhB.
Phytic acid => D-myo-Inositol 1,2,4,5,6-pentakisphosphate. Phytic acid + H2O <=> D-myo-Inositol 1,2,4,5,6-pentakisphosphate + Orthophosphate (R03371, EC 3.1.3.8). Catalysed by 3-phytase: Smlt1821.
